# Base excision repair - Oceanobacillus sp. 143
KEGG pathway ocb03410
Organism: Oceanobacillus sp. 143 (Prokaryotes > Bacteria > Bacillati > Bacillota)
The steps and any description are KEGG's general ones. This genome's genes are matched to them by orthology.
Class: Genetic Information Processing > Replication and repair

Genes
nth (CV093_11045): endonuclease III [K10773; EC 3.2.2.-, 4.2.99.18]
mutM (CV093_13080): DNA-formamidopyrimidine glycosylase [K10563; EC 3.2.2.23, 4.2.99.18]
tag (CV093_02705): DNA-3-methyladenine glycosylase I [K01246; EC 3.2.2.20]
tag (CV093_02710): DNA-3-methyladenine glycosylase I [K01246; EC 3.2.2.20]
ligA (CV093_04305): NAD-dependent DNA ligase LigA [K01972; EC 6.5.1.2]
